MapMan bin: Protein homeostasis > ubiquitin-proteasome system > 26S proteasome > 20S core particle > beta-type components > component beta type-7
Species: Marchantia polymorpha
Database: MapMan bin assignment (MapMan store resource 538)
Identifier: 19.2.5.1.2.7
Parent bin: Protein homeostasis > ubiquitin-proteasome system > 26S proteasome > 20S core particle > beta-type components

Genes assigned to this bin (1):
- mapoly0052s0023
